Carbohydrate-active enzymes of one genome, by CAZy family (locus or protein name [GenBank protein]).
Glycoside Hydrolases (GH) in 40 proteins; GlycosylTransferases (GT) in 19 proteins; Carbohydrate Esterases (CE) in 4 proteins; Carbohydrate-Binding Modules (CBM) in 9 proteins

GH1
  Tnap_0602 [ADA66698.1]
GH2
  Tnap_1182 [ADA67268.1]
  Tnap_1578 [ADA67653.1]
  Tnap_1703 [ADA67771.1]
GH3
  Tnap_0120 [ADA66225.1]
  Tnap_0656 [ADA66752.1]
  Tnap_0706 [ADA66801.1]
GH4
  Tnap_0550 [ADA66646.1]
  Tnap_0577 [ADA66673.1]
  Tnap_1513 [ADA67589.1]
GH5+CBM27
  Tnap_1565 [ADA67641.1]
GH10
  Tnap_0700 [ADA66795.1]
GH12
  Tnap_1284 [ADA67369.1]
  Tnap_1285 [ADA67370.1]
GH13
  Tnap_0158 [ADA66263.1]
  Tnap_0565 [ADA66661.1]
  Tnap_0583 [ADA66679.1]
  Tnap_0587 [ADA66683.1]
  Tnap_0601 [ADA66697.1]
  Tnap_1156 [ADA67242.1]
GH23
  Tnap_0006 [ADA66115.1]
  Tnap_0481 [ADA66577.1]
GH31
  Tnap_0947 [ADA67036.1]
GH32
  Tnap_1397 [ADA67479.1]
GH36
  Tnap_1579 [ADA67654.1]
GH38
  Tnap_0606 [ADA66702.1]
  Tnap_1561 [ADA67637.1]
GH42
  Tnap_0949 [ADA67038.1]
  Tnap_1577 [ADA67652.1]
GH51
  Tnap_0911 [ADA67001.1]
GH57
  Tnap_1374 [ADA67457.1]
GH67
  Tnap_0685 [ADA66780.1]
GH73
  Tnap_0432 [ADA66528.1]
GH94
  Tnap_0603 [ADA66699.1]
GH127
  Tnap_0910 [ADA67000.1]
GH130
  Tnap_0607 [ADA66703.1]
  Tnap_1567 [ADA67643.1]
GT2
  Tnap_0555 [ADA66651.1]
GT4
  Tnap_0184 [ADA66289.1]
  Tnap_0391 [ADA66493.1]
  Tnap_0409 [ADA66510.1]
  Tnap_0412 [ADA66512.1]
  Tnap_0426 [ADA66522.1]
  Tnap_0430 [ADA66526.1]
  Tnap_0542 [ADA66638.1]
  Tnap_0558 [ADA66654.1]
  Tnap_1562 [ADA67638.1]
GT4+GT2
  Tnap_0554 [ADA66650.1]
GT5
  Tnap_0032 [ADA66140.1]
GT26
  Tnap_0109 [ADA66217.1]
GT28
  Tnap_0862 [ADA66954.1]
GT35
  Tnap_1601 [ADA67673.1]
GT51
  Tnap_0041 [ADA66149.1]
GT81
  Tnap_1563 [ADA67639.1]
GTnc
  Tnap_0428 [ADA66524.1]
CE1
  Tnap_1753 (possible fragment) [ADA67819.1]
CE4
  Tnap_0743 [ADA66838.1]
CE7
  Tnap_0707 [ADA66802.1]
CE9
  Tnap_0115 [ADA66221.1]
CBM4+GH16+CBM4
  Tnap_0655 [ADA66751.1]
CBM22+CBM22+GH10+CBM9+CBM9
  Tnap_0691 [ADA66786.1]
CBM22
  Tnap_0692 [ADA66787.1]
CBM41+CBM48+GH13
  Tnap_0592 [ADA66688.1]
CBM48+CBM48+CBM48
  Tnap_0591 [ADA66687.1]
CBM50+CBM50
  Tnap_0201 [ADA66306.1]

This is Thermotoga naphthophila RKU-10.